MapMan bin: Coenzyme metabolism > tetrapyrrol biosynthesis > heme biosynthesis and modification > heme oxygenase
Species: Oryza brachyantha
Database: MapMan bin assignment (PLAZA 5.0)
Identifier: 7.12.5.2
Parent bin: Coenzyme metabolism > tetrapyrrol biosynthesis > heme biosynthesis and modification

Genes assigned to this bin (2):
- OB03G29540
- LOC102712820 (heme oxygenase 1, chloroplastic)
